# Chromatin organisation > post-translational histone modification > PRC1 bifunctional histone ubiquitination and methylation reader complex > core components > modification writer component RING1

Organism: Anthoceros agrestis
Source: MapMan bin assignment (PLAZA 5.0)

Genes assigned to this bin (1):
- AagrBONN_evm.TU.Sc2ySwM_344.3921

Identifier: 12.3.6.1.2
Parent bin: Chromatin organisation > post-translational histone modification > PRC1 bifunctional histone ubiquitination and methylation reader complex > core components
